# Non-small cell lung cancer - Puma concolor (puma)
KEGG pathway pcoo05223
Organism: Puma concolor (puma) (Eukaryotes > Animals > Mammals > Carnivora)
Projected from a reference pathway through KEGG orthologs, so not all of it need apply to this organism.
Class: Human Diseases > Cancer: specific types

Interactions and regulation (reference wiring, genes placed by orthology):
- Key: -> activation, -| inhibition, => induced expression, =| repressed expression, --- binding, -+- dissociation, ..> indirect effect, -/- lost interaction, ... state change.
- Retinoate/9-cis-Retinoic acid -/- the complex of RARB + RXRA/RXRB/RXRG
- the complex of RASSF1 + RASSF5 -/- STK4
- 112871737 [CDKN2A] -/- CDK4/CDK6
- CDK4/CDK6 phosphorylates RB1
- KRAS -> RASSF1; PIK3CD group (PIK3CD, PIK3CB, PIK3CA, PIK3R1, PIK3R3); BRAF/RAF1/ARAF
- RASSF1 --- RASSF5
- PIK3CD group -> Phosphatidylinositol-3,4,5-trisphosphate
- Phosphatidylinositol-3,4,5-trisphosphate -> AKT2/AKT3; PDPK1
- PDPK1 -> AKT2/AKT3 (phosphorylation)
- AKT2/AKT3 -| BAD; CASP9; FOXO3 (phosphorylation)
- BRAF/RAF1/ARAF -> MAP2K1/MAP2K2 (phosphorylation)
- MAP2K1/MAP2K2 -> MAPK3/MAPK1 (phosphorylation)
- E2F1/E2F2/E2F3 -+- RB1
- EGF -> EGFR; ERBB2
- ERBB2 -> GRB2; PIK3CD/PIK3CB/PIK3CA
- ERBB2 -> PLCG1/PLCG2 (phosphorylation)
- GRB2 -> SOS2/SOS1
- SOS2/SOS1 -> KRAS/NRAS
- KRAS/NRAS -> BRAF/RAF1/ARAF
- PLCG1/PLCG2 -> Calcium cation; Diacylglycerol
- Diacylglycerol -> PRKCA/PRKCB/PRKCG
- PRKCA/PRKCB/PRKCG -> BRAF/RAF1/ARAF
- Calcium cation -> PRKCA/PRKCB/PRKCG
- PIK3CD/PIK3CB/PIK3CA -> Phosphatidylinositol-3,4,5-trisphosphate
- EGFR -> GRB2; PIK3CD/PIK3CB/PIK3CA
- EGFR -> PLCG1/PLCG2 (phosphorylation)
- TGFA -> EGFR; ERBB2
- HGF -> MET
- MET -> GRB2; PIK3CD/PIK3CB/PIK3CA
- TP53 -/- CDKN1A; GADD45A; BAK1; DDB2; POLK
- EML4/ALK -> PIK3CD/PIK3CB/PIK3CA; JAK3
- EML4/ALK -> KRAS/NRAS (indirect effect)
- JAK3 -> STAT3/112853998 [STAT5A] (phosphorylation)
- KIF5C group (KIF5C, KIF5A, KIF5B, RET) is linked to KRAS/NRAS (relation type not given)

Genes:
- PIK3CD (112848856): phosphatidylinositol 4,5-bisphosphate 3-kinase catalytic subunit delta isoform [K00922; EC 2.7.1.153]
- PIK3CB (112849397): phosphatidylinositol 4,5-bisphosphate 3-kinase catalytic subunit beta isoform [K00922; EC 2.7.1.153]
- PIK3CA (112849524): phosphatidylinositol 4,5-bisphosphate 3-kinase catalytic subunit alpha isoform [K00922; EC 2.7.1.153]
- PLCG1 (112869500): 1-phosphatidylinositol 4,5-bisphosphate phosphodiesterase gamma-1 [K01116; EC 3.1.4.11]
- FHIT (112852731): bis(5'-adenosyl)-triphosphatase [K01522; EC 3.6.1.29]
- CDK4 (112863780): cyclin-dependent kinase 4 [K02089; EC 2.7.11.22]
- CDK6 (112866704): cyclin-dependent kinase 6 [K02091; EC 2.7.11.22]
- BAD (112852108): bcl2-associated agonist of cell death [K02158]
- PIK3R1 (112861619): phosphatidylinositol 3-kinase regulatory subunit alpha isoform X1 [K02649]
- PIK3R3 (112868847): phosphoinositide-3-kinase regulatory subunit alpha/beta/delta [K02649]
- PRKCA (112864470): LOW QUALITY PROTEIN: protein kinase C alpha type [K02677; EC 2.7.11.13]
- SOS2 (112855446): son of sevenless homolog 2 [K03099]
- SOS1 (112864130): son of sevenless homolog 1 [K03099]
- POLK (112861098): DNA polymerase kappa [K03511; EC 2.7.7.7]
- EGF (112858016): pro-epidermal growth factor isoform X1 [K04357]
- EGFR (112860068): epidermal growth factor receptor [K04361; EC 2.7.10.1]
- GRB2 (112864567): growth factor receptor-bound protein 2 isoform X1 [K04364]
- BRAF (112866443): serine/threonine-protein kinase B-raf [K04365; EC 2.7.11.1]
- RAF1 (112859466): RAF proto-oncogene serine/threonine-protein kinase isoform X1 [K04366; EC 2.7.11.1]
- MAP2K1 (112855545): dual specificity mitogen-activated protein kinase kinase 1 [K04368; EC 2.7.12.2]
- MAP2K2 (112852828): dual specificity mitogen-activated protein kinase kinase 2 [K04369; EC 2.7.12.2]
- MAPK3 (112856394): mitogen-activated protein kinase 3 [K04371; EC 2.7.11.24]
- MAPK1 (112870302): mitogen-activated protein kinase 1 [K04371; EC 2.7.11.24]
- CASP9 (112861739): caspase-9 [K04399; EC 3.4.22.62]
- GADD45A (112867941): growth arrest and DNA damage-inducible protein GADD45 alpha isoform X1 [K04402]
- STK4 (112868974): serine/threonine-protein kinase 4 isoform X1 [K04411]
- TP53 (112856999): LOW QUALITY PROTEIN: cellular tumor antigen p53 [K04451]
- AKT2 (112851313): RAC-beta serine/threonine-protein kinase [K04456; EC 2.7.11.1]
- AKT3 (112863208): RAC-gamma serine/threonine-protein kinase [K04456; EC 2.7.11.1]
- STAT3 (112853996): signal transducer and activator of transcription 3 [K04692]
- ERBB2 (112854095): receptor tyrosine-protein kinase erbB-2 [K05083; EC 2.7.10.1]
- MET (112866634): hepatocyte growth factor receptor [K05099; EC 2.7.10.1]
- ALK (112864262): ALK tyrosine kinase receptor [K05119; EC 2.7.10.1]
- RET (112854345): proto-oncogene tyrosine-protein kinase receptor Ret [K05126; EC 2.7.10.1]
- HGF (112866583): hepatocyte growth factor isoform X1 [K05460]
- PLCG2 (112857487): 1-phosphatidylinositol 4,5-bisphosphate phosphodiesterase gamma-2 [K05859; EC 3.1.4.11]
- PDPK1 (112853361): LOW QUALITY PROTEIN: 3-phosphoinositide-dependent protein kinase 1 [K06276; EC 2.7.11.1]
- RB1 (112860822): retinoblastoma-associated protein [K06618]
- E2F3 (112853567): LOW QUALITY PROTEIN: transcription factor E2F3 [K06620]
- 112871737: cyclin-dependent kinase inhibitor 2A-like [K06621]
- CDKN1A (112862831): cyclin-dependent kinase inhibitor 1 [K06625]
- KRAS (112868012): GTPase KRas isoform X1 [K07827]
- NRAS (112848478): GTPase NRas [K07828]
- RASSF5 (112857930): Ras association domain-containing protein 5 [K08015]
- RXRA (112860381): retinoic acid receptor RXR-alpha [K08524]
- RXRB (112862195): retinoic acid receptor RXR-beta isoform X1 [K08525]
- RXRG (112864769): retinoic acid receptor RXR-gamma [K08526]
- RARB (112849324): retinoic acid receptor beta isoform X1 [K08528]
- TGFA (112869672): protransforming growth factor alpha [K08774]
- ARAF (112870575): serine/threonine-protein kinase A-Raf [K08845; EC 2.7.11.1]
- E2F2 (112862285): transcription factor E2F2 [K09389]
- FOXO3 (112862093): forkhead box protein O3 [K09408]
- RASSF1 (112852552): ras association domain-containing protein 1 isoform X1 [K09850]
- DDB2 (112866046): DNA damage-binding protein 2 isoform X1 [K10140]
- KIF5C (112848974): kinesin heavy chain [K10396; EC 5.6.1.3]
- KIF5A (112863775): kinesin heavy chain [K10396; EC 5.6.1.3]
- KIF5B (112867749): kinesin-1 heavy chain [K10396; EC 5.6.1.3]
- JAK3 (112852387): LOW QUALITY PROTEIN: tyrosine-protein kinase JAK3 [K11218; EC 2.7.10.2]
- 112853998: signal transducer and activator of transcription 5A [K11223]
- BAK1 (112861960): bcl-2 homologous antagonist/killer [K14021]
- EML4 (112864324): echinoderm microtubule-associated protein-like 4 [K15420]
- E2F1 (112869529): transcription factor E2F1 [K17454]
- PRKCB (112853117): protein kinase C beta type [K19662; EC 2.7.11.13]
- PRKCG (112850908): protein kinase C gamma type [K19663; EC 2.7.11.13]
